Organism: Aurantimonas endophytica. Proteins placed by automatic annotation (unreviewed entries).

Sub-pathway: isopentenyl diphosphate from 1-deoxy-D-xylulose 5-phosphate
Step 3 of 6: 4-(cytidine 5'-diphospho)-2-C-methyl-D-erythritol kinase (EC 2.7.1.148). Genes: ispE (GGR03_002015, A0A7W6MPE8)
  4-CDP-2-C-methyl-D-erythritol + ATP = 4-CDP-2-C-methyl-D-erythritol 2-phosphate + ADP + H(+) [RHEA:18437]
Step 4 of 6: 2-C-methyl-D-erythritol 2,4-cyclodiphosphate synthase (EC 4.6.1.12); 2-C-methyl-D-erythritol 4-phosphate cytidylyltransferase (EC 2.7.7.60). Genes: ispDF (GGR03_000556, A0A7W6HA98)
  4-CDP-2-C-methyl-D-erythritol 2-phosphate = 2-C-methyl-D-erythritol 2,4-cyclic diphosphate + CMP [RHEA:23864]
  2-C-methyl-D-erythritol 4-phosphate + CTP + H(+) = 4-CDP-2-C-methyl-D-erythritol + diphosphate [RHEA:13429]
Step 5 of 6: (E)-4-hydroxy-3-methylbut-2-enyl-diphosphate synthase (flavodoxin) (EC 1.17.7.3). Genes: ispG (GGR03_002348, A0A7W6HE03)
  (2E)-4-hydroxy-3-methylbut-2-enyl diphosphate + oxidized [flavodoxin] + H2O + 2 H(+) = 2-C-methyl-D-erythritol 2,4-cyclic diphosphate + reduced [flavodoxin] [RHEA:43604]
Step 6 of 6: 4-hydroxy-3-methylbut-2-enyl diphosphate reductase (EC 1.17.7.4). Genes: ispH (GGR03_002063, A0A7W6MPI9)
  isopentenyl diphosphate + 2 oxidized [2Fe-2S]-[ferredoxin] + H2O = (2E)-4-hydroxy-3-methylbut-2-enyl diphosphate + 2 reduced [2Fe-2S]-[ferredoxin] + 2 H(+) [RHEA:24488]
  dimethylallyl diphosphate + 2 oxidized [2Fe-2S]-[ferredoxin] + H2O = (2E)-4-hydroxy-3-methylbut-2-enyl diphosphate + 2 reduced [2Fe-2S]-[ferredoxin] + 2 H(+) [RHEA:24825]

Pathway: isopentenyl diphosphate biosynthesis via DXP pathway (isoprenoid biosynthesis) in Aurantimonas endophytica.
